Protein sumoylation in Scleropages formosus

Class: Protein modification. Proteins placed by automatic annotation (unreviewed entries).

Other members. Genes: pias1b (A0A8C9RH16), nsmce2 (A0A8C9RHG2), pias2 (A0A8C9S1F1), ccdc135 (A0A8C9SR86), pias4a (A0A8C9TV53), PIAS4 (A0A8C9V329)
